Organism: Mycobacterium senuense. Proteins placed by automatic annotation (unreviewed entries).

Sub-pathway: L-seryl-tRNA(Sec) from L-serine and tRNA(Sec)
Step 1 of 1: serine--tRNA ligase (EC 6.1.1.11). Genes: serS (MSEN_29970, A0A7I9XPJ6)
  tRNA(Ser) + L-serine + ATP = L-seryl-tRNA(Ser) + AMP + diphosphate + H(+) [RHEA:12292]
  tRNA(Sec) + L-serine + ATP = L-seryl-tRNA(Sec) + AMP + diphosphate + H(+) [RHEA:42580]

Sub-pathway: selenocysteinyl-tRNA(Sec) from L-seryl-tRNA(Sec) (bacterial route)
Step 1 of 1: L-seryl-tRNA(Sec) selenium transferase (EC 2.9.1.1). Genes: selA (MSEN_35150, A0A7I9XPB5)
  L-seryl-tRNA(Sec) + selenophosphate + H(+) = L-selenocysteinyl-tRNA(Sec) + phosphate [RHEA:22728]

Pathway: selenocysteinyl-tRNA(Sec) biosynthesis (aminoacyl-trna biosynthesis) in Mycobacterium senuense.
